MapMan bin: Cell wall organisation > cell wall hydroxycinnamic acids > hydroxycinnamaldehyde dehydrogenase
Species: Tarenaya hassleriana
Database: MapMan bin assignment (PLAZA 5.0)
Identifier: 21.5.1
Parent bin: Cell wall organisation > cell wall hydroxycinnamic acids

Genes assigned to this bin (4):
- THA.LOC104804583
- THA.LOC104821635
- THA.LOC104821636
- THA.LOC104804582
